One subsystem of EMBL GEMs Desulfosporosinus meridiei DSM 13257, a genome-scale metabolic model of Desulfosporosinus meridiei DSM 13257: 14 reactions and 15 genes.
The model file names no subsystems; reactions are grouped by the subsystem or pathway that their identifiers have in BiGG, VMH, KEGG or MetaCyc, so a group may be only a fragment of its pathway.

1. Alanyl aminopeptidase (cys-gly), EC 3.4.13.18
   Cys-Gly + H2O => L-Cysteine + Glycine  (cytosol)
   Genes: WP_014901847.1 or WP_014901899.1

2. Cysteine synthase  Thiosulfate, EC 2.5.1.47, 2.5.1.49, 4.2.99.8
   O-Acetyl-L-serine + Reduced thioredoxin + Thiosulfate <=> Acetate + L-Cysteine + H+ + Sulfite + Oxidized thioredoxin  (cytosol)
   Genes: WP_014901863.1

3. Cysteine Desulfhydrase, EC 4.4.1.8
   L-Cysteine + H2O => Hydrogen sulfide + Ammonium + Pyruvate  (cytosol)
   Genes: WP_014901566.1

4. Cysteine synthase, EC 2.5.1.65
   O-Acetyl-L-serine + Hydrogen sulfide => Acetate + L-Cysteine + H+  (cytosol)
   Genes: WP_014901429.1 or WP_014901863.1 or WP_014904095.1

5. Cysteine desulfurase
   L-Cysteine => L-Alanine + Sulfur  (cytosol)
   Genes: WP_014901899.1

6. Cysteine transaminase, EC 2.6.1.3
   2-Oxoglutarate + L-Cysteine <=> L-Glutamate + Mercaptopyruvate  (cytosol)
   Genes: WP_042334242.1

7. Cysteine synthase, EC 2.5.1.47, 2.5.1.65
   O-Acetyl-L-serine + Hydrogen sulfide => Acetate + L-Cysteine  (cytosol)
   Genes: WP_014901863.1

8. Sulfite reductase  NADPH2, EC 1.8.1.2
   5 H+ + 3 NADPH + Sulfite => 3 H2O + Hydrogen sulfide + 3 NADP+  (cytosol)

9. Sulfate adenyltransferase, EC 2.7.7.4
   ATP + GTP + H2O + Sulfate => Adenosine 5'-phosphosulfate + GDP + Phosphate + Diphosphate  (cytosol)
   Genes: WP_014901233.1

10. Adenylyl-sulfate kinase, EC 2.7.1.25
   Adenosine 5'-phosphosulfate + ATP => ADP + H+ + 3'-Phosphoadenylyl sulfate  (cytosol)
   Genes: WP_014904908.1

11. Phosphoadenylyl-sulfate reductase (thioredoxin), EC 1.8.4.8
   3'-Phosphoadenylyl sulfate + Reduced thioredoxin => 2 H+ + Adenosine 3',5'-bisphosphate + Sulfite + Oxidized thioredoxin  (cytosol)
   Genes: WP_014901392.1 or WP_014901896.1 or WP_042334268.1

12. 3',5'-bisphosphate nucleotidase, EC 3.1.3.7
   H2O + Adenosine 3',5'-bisphosphate => AMP + Phosphate  (cytosol)

13. Serine O-acetyltransferase, EC 2.3.1.30
   Acetyl-CoA + L-Serine <=> O-Acetyl-L-serine + CoA  (cytosol)
   Genes: WP_014901214.1 or WP_014904854.1

14. O-acetyl-L-serine sulfhydrylase, EC 2.5.1.47
   O-Acetyl-L-serine + Thiosulfate => Acetate + S-Sulfo-L-cysteine  (cytosol)
   Genes: WP_014901863.1 or WP_014904658.1

Genes: WP_014904908.1, WP_014901863.1, WP_014901847.1, WP_014901899.1, WP_014901566.1, WP_014901429.1, WP_014904095.1, WP_042334242.1, WP_014901392.1, WP_014901896.1, WP_042334268.1, WP_014901233.1, WP_014901214.1, WP_014904854.1, WP_014904658.1

Subsystem: Cysteine Metabolism